GJA8: predicted functional interactions
Reactome functional interaction network. Organism: Homo sapiens.

- GJA8 has a predicted functional interaction (classifier score) with GJA3 (0.94).